A KEGG organism pathway
Organism: Microbacterium oxydans (Prokaryotes > Bacteria > Actinomycetota > Microbacterium)
Projected from a reference pathway through KEGG orthologs, so not all of it need apply to this organism.

Reaction sequence 1 (genes listed for only part of it):
Step 1: GTP => 2,5-Diamino-6-(5-phospho-D-ribosylamino)pyrimidin-4(3H)-one. GTP + 4 H2O <=> Formate + 2,5-Diamino-6-(5-phospho-D-ribosylamino)pyrimidin-4(3H)-one + 2 Orthophosphate (R00425, EC 3.5.4.25). Catalysed by GTP cyclohydrolase II: ribBA_2 (CVS54_03609); 3,4-dihydroxy 2-butanone 4-phosphate synthase / GTP cyclohydrolase II: ribBA_1 (CVS54_02575).
Step 2: 2,5-Diamino-6-(5-phospho-D-ribosylamino)pyrimidin-4(3H)-one => 5-Amino-6-(5'-phosphoribosylamino)uracil. 2,5-Diamino-6-(5-phospho-D-ribosylamino)pyrimidin-4(3H)-one + H2O <=> 5-Amino-6-(5'-phosphoribosylamino)uracil + Ammonia (R03459, EC 3.5.4.26). Catalysed by diaminohydroxyphosphoribosylaminopyrimidine deaminase / 5-amino-6-(5-phosphoribosylamino)uracil reductase: ribD (CVS54_02573).
Step 3: 5-Amino-6-(5'-phosphoribosylamino)uracil => 5-Amino-6-(5'-phospho-D-ribitylamino)uracil. 5-Amino-6-(5'-phospho-D-ribitylamino)uracil + NADP+ <=> 5-Amino-6-(5'-phosphoribosylamino)uracil + NADPH + H+ (R03458, EC 1.1.1.193). Catalysed by diaminohydroxyphosphoribosylaminopyrimidine deaminase / 5-amino-6-(5-phosphoribosylamino)uracil reductase: ribD.
Step 4: 5-Amino-6-(5'-phospho-D-ribitylamino)uracil => 5-Amino-6-(1-D-ribitylamino)uracil. Reaction R07280. No gene is listed for this step.
Step 5: New starting compound: D-Ribulose 5-phosphate => L-3,4-Dihydroxybutan-2-one 4-phosphate. D-Ribulose 5-phosphate <=> L-3,4-Dihydroxybutan-2-one 4-phosphate + Formate (R07281, EC 4.1.99.12). Catalysed by 3,4-dihydroxy 2-butanone 4-phosphate synthase / GTP cyclohydrolase II: ribBA_1.
Step 6: 5-Amino-6-(1-D-ribitylamino)uracil + L-3,4-Dihydroxybutan-2-one 4-phosphate => 6,7-Dimethyl-8-(D-ribityl)lumazine. 5-Amino-6-(1-D-ribitylamino)uracil + L-3,4-Dihydroxybutan-2-one 4-phosphate <=> 6,7-Dimethyl-8-(D-ribityl)lumazine + 2 H2O + Orthophosphate (R04457, EC 2.5.1.78). Catalysed by 6,7-dimethyl-8-ribityllumazine synthase: ribH (CVS54_02576).
Step 7: 6,7-Dimethyl-8-(D-ribityl)lumazine => Riboflavin. 2 6,7-Dimethyl-8-(D-ribityl)lumazine <=> Riboflavin + 5-Amino-6-(1-D-ribitylamino)uracil (R00066, EC 2.5.1.9). Catalysed by riboflavin synthase: ribE (CVS54_02574).
Step 8: Riboflavin => FMN. ATP + Riboflavin <=> ADP + FMN (R00549, EC 2.7.1.26). Catalysed by riboflavin kinase: ribF_2 (CVS54_02952); riboflavin kinase / FMN adenylyltransferase: ribF_1 (CVS54_02190).
Step 9: FMN => FAD. ATP + FMN <=> Diphosphate + FAD (R00161, EC 2.7.7.2). Catalysed by riboflavin kinase / FMN adenylyltransferase: ribF_1.

Further reactions:
FMN => Reduced FMN. Reduced FMN + NADP+ <=> FMN + NADPH + H+ (R05706, EC 1.5.1.38). Catalysed by FMN reductase: msuE_1 (CVS54_02157), msuE_2 (CVS54_02670).
Dimethylallyl diphosphate => Dimethylallyl phosphate. Dimethylallyl diphosphate + H2O <=> Dimethylallyl phosphate + Orthophosphate (R12896, EC 3.6.1.-). Catalysed by ADP-ribose diphosphatase: nudF (CVS54_01568).
Prenol => Dimethylallyl phosphate. Prenol + ATP <=> Dimethylallyl phosphate + ADP (R12897, EC 2.7.1.-). Catalysed by hydroxyethylthiazole kinase: thiM (CVS54_01339).

This pathway is Riboflavin metabolism - Microbacterium oxydans.
KEGG pathway moy00740
Class: Metabolism > Metabolism of cofactors and vitamins

Modules complete in this genome:
Riboflavin biosynthesis, plants and bacteria, GTP => riboflavin/FMN/FAD (M00125)
